# Solute transport > primary active transport > P-type ATPase superfamily > P2 family > P2A-type calcium cation-transporting ATPase (ECA)

Organism: Olea europaea
Source: MapMan bin assignment (PLAZA 5.0)

Genes assigned to this bin (7):
- Oeu040994.2
- Oeu062305.1
- Oeu004990.1
- Oeu040993.2
- Oeu004991.1
- Oeu053077.1
- Oeu040991.1

Identifier: 24.1.2.2.1
Parent bin: Solute transport > primary active transport > P-type ATPase superfamily > P2 family
